MapMan bin: Phytohormone action > signalling peptides > NCRP (non-cysteine-rich-peptide) category > phytosulfokine activity
Species: Solanum lycopersicum
Database: MapMan bin assignment (PLAZA 5.0)
Identifier: 11.10.1.2
Parent bin: Phytohormone action > signalling peptides > NCRP (non-cysteine-rich-peptide) category
Child terms with annotated genes: Phytohormone action > signalling peptides > NCRP (non-cysteine-rich-peptide) category > phytosulfokine activity > pythosulfokine precursor polypeptide (PSK) (7); Phytohormone action > signalling peptides > NCRP (non-cysteine-rich-peptide) category > phytosulfokine activity > pythosulfokine peptide receptor (PSKR) (2)

Phytohormone action > signalling peptides > NCRP (non-cysteine-rich-peptide) category > phytosulfokine activity > pythosulfokine precursor polypeptide (PSK) (7):
LOC101262762, PSK2, PSK3, PSK4, Solyc01g106830.4, Solyc04g077580.3, Solyc06g074540.4

Phytohormone action > signalling peptides > NCRP (non-cysteine-rich-peptide) category > phytosulfokine activity > pythosulfokine peptide receptor (PSKR) (2):
Solyc01g008140.4 Solyc07g063000.4
